# DNA replication - Aquabacterium sp. J223
KEGG pathway aqj03030
Organism: Aquabacterium sp. J223 (Prokaryotes > Bacteria > Betaproteobacteria > Aquabacterium)
Genes are placed on KEGG's reference pathway by orthology. The organism may not use every step.
Only part of this genome's gene assignments is listed here.
Class: Genetic Information Processing > Replication and repair

Genes:
  rnhB (LRS07_07275): ribonuclease HII [K03470; EC 3.1.26.4]
